Synechocystis sp. PCC 6803 substr. PCC-N

Carbohydrate-active enzymes of this genome, by CAZy family (locus or protein name [GenBank protein]).
Taxonomy ID: 1080229
Lineage: cellular organisms; Bacteria; Bacillati; Cyanobacteriota/Melainabacteria group; Cyanobacteriota; Cyanophyceae; Synechococcales; Merismopediaceae; Synechocystis; unclassified Synechocystis; Synechocystis sp. PCC 6803
Glycoside Hydrolases (GH) in 16 proteins; GlycosylTransferases (GT) in 63 proteins; Carbohydrate Esterases (CE) in 1 proteins; Carbohydrate-Binding Modules (CBM) in 6 proteins

GH3 (1): SYNPCCN_1859 (BgL) [BAL32776.1]
GH13 (1): SYNPCCN_1232 (NplT) [BAL32149.1]
GH23 (1): SYNPCCN_2857 (SlT) [BAL33774.1]
GH38 (1): SYNPCCN_2058 (Ams1) [BAL32975.1]
GH57 (2): SYNPCCN_2078 (Slr0337) [BAL32995.1]; SYNPCCN_3035 (Sll0735) [BAL33952.1]
GH77 (1): SYNPCCN_0224 (MalQ) [BAL31141.1]
GH100 (1): SYNPCCN_2974 (Lim17) [BAL33891.1]
GH102 (1): SYNPCCN_2219 (MltA) [BAL33136.1]
GH104 (2): SYNPCCN_1615 (Slr1966) [BAL32532.1]; SYNPCCN_2736 (Slr0795) [BAL33653.1]
GH116 (1): SYNPCCN_1087 (Sll1775) [BAL32004.1]
GT1 (2): SYNPCCN_0074 (CrtX) [BAL30991.1]; SYNPCCN_0868 (Sll1722) [BAL31785.1]
GT2 (18): SYNPCCN_2036 (Dpm1) [BAL32953.1]; SYNPCCN_2869 (Sll0501) [BAL33786.1]; SYNPCCN_0341 (Slr1065) [BAL31258.1]; SYNPCCN_0909 (RfbJ) [BAL31826.1]; SYNPCCN_1678 (MgdA) [BAL32595.1]; SYNPCCN_2665 (Slr0626) [BAL33582.1]; SYNPCCN_0245 (Sll1664) [BAL31162.1]; SYNPCCN_1489 (Sll1995) [BAL32406.1]; SYNPCCN_0468 (Sll1004) [BAL31385.1]; SYNPCCN_2601 (Slr0092) [BAL33518.1]; SYNPCCN_1855 (Dpm1) [BAL32772.1]; SYNPCCN_2999 (Slr1566) [BAL33916.1]; SYNPCCN_0371 (Sll1020) [BAL31288.1]; SYNPCCN_0887 (Slr1537) [BAL31804.1]; SYNPCCN_1476 (SpsA) [BAL32393.1]; SYNPCCN_1480 (Slr2120) [BAL32397.1]; SYNPCCN_1486 (Slr2126) [BAL32403.1]; SYNPCCN_0346 (Slr1070) [BAL31263.1]
GT2+GT4 (1): SYNPCCN_0339 (Slr1063) [BAL31256.1]
GT4 (18): SYNPCCN_0867 (Sll1723) [BAL31784.1]; SYNPCCN_0363 (Slr1085) [BAL31280.1]; SYNPCCN_0353 (Slr1077) [BAL31270.1]; SYNPCCN_0825 (Sll1971) [BAL31742.1]; SYNPCCN_1438 (DgdA) [BAL32355.1]; SYNPCCN_1508 (MtfB) [BAL32425.1]; SYNPCCN_0352 (Slr1076) [BAL31269.1]; SYNPCCN_2138 (Slr0384) [BAL33055.1]; SYNPCCN_0342 (Slr1066) [BAL31259.1]; SYNPCCN_2817 (SpS) [BAL33734.1]; SYNPCCN_1760 (Slr1166) [BAL32677.1]; SYNPCCN_0866 (IcsA) [BAL31783.1]; SYNPCCN_1867 (Sll1534) [BAL32784.1]; SYNPCCN_2425 (RfbW) [BAL33342.1]; SYNPCCN_0340 (RfbU) [BAL31257.1]; SYNPCCN_0899 (Sll1466) [BAL31816.1]; SYNPCCN_1478 (Slr2118) [BAL32395.1]; SYNPCCN_2184 (RfbW) [BAL33101.1]
GT4+GT2 (1): SYNPCCN_1877 (Sll1528) [BAL32794.1]
GT5 (2): SYNPCCN_0047 (GlgA) [BAL30964.1]; SYNPCCN_2052 (GlgA) [BAL32969.1]
GT9 (1): SYNPCCN_3165 (Slr0606) [BAL34082.1]
GT19 (1): SYNPCCN_2229 (LpxB) [BAL33146.1]
GT20 (1): SYNPCCN_1776 (OtsA) [BAL32693.1]
GT21 (1): SYNPCCN_1545 (Slr0813) [BAL32462.1]
GT26 (2): SYNPCCN_0056 (RffM) [BAL30973.1]; SYNPCCN_1696 (RffM) [BAL32613.1]
GT28 (1): SYNPCCN_3067 (MurG) [BAL33984.1]
GT35 (2): SYNPCCN_0976 (GlgP) [BAL31893.1]; SYNPCCN_1011 (GlgP) [BAL31928.1]
GT39 (1): SYNPCCN_0459 (Slr1050) [BAL31376.1]
GT41 (1): SYNPCCN_1171 (Slr1816) [BAL32088.1]
GT51 (3): SYNPCCN_2242 (PonA) [BAL33159.1]; SYNPCCN_0669 (MrcB) [BAL31586.1]; SYNPCCN_1734 (MrcA) [BAL32651.1]
GT83 (1): SYNPCCN_1147 (Sll2003) (fragment) [BAL32064.1]
GT119 (1): SYNPCCN_1693 (MrdB) [BAL32610.1]
GT121 (1): SYNPCCN_1448 (Slr1515) [BAL32365.1]
GTnc (2): SYNPCCN_1878 (Sll1527) [BAL32795.1]; SYNPCCN_1783 (Slr1677) (fragment) [BAL32700.1]
CE11 (1): SYNPCCN_0431 (LpxC) [BAL31348.1]
CBM2+CBM2+GH9 (1): SYNPCCN_2482 (Slr0897) [BAL33399.1]
CBM42 (1): SYNPCCN_2633 (AbfB) [BAL33550.1]
CBM48+GH13 (3): SYNPCCN_1077 (GlgX) [BAL31994.1]; SYNPCCN_2108 (GlgB) [BAL33025.1]; SYNPCCN_0122 (GlgX) [BAL31039.1]
CBM50+CBM50 (1): SYNPCCN_2048 (NlpD) [BAL32965.1]